L-methionine biosynthesis via salvage pathway in Amycolatopsis decaplanina DSM 44594

Class: Amino-acid biosynthesis. Proteins placed by automatic annotation (unreviewed entries).

Sub-pathway: L-methionine from S-methyl-5-thio-alpha-D-ribose 1-phosphate
Step 1 of 6: S-methyl-5-thioribose-1-phosphate isomerase (EC 5.3.1.23). Genes: mtnA (H074_30897, M2XUC1)
  5-(methylsulfanyl)-alpha-D-ribose 1-phosphate = 5-(methylsulfanyl)-D-ribulose 1-phosphate [RHEA:19989]
